Organism: Cucumis sativus
Source: MapMan bin assignment (MapMan store resource 536)

Component (2):
csav3_2g012500, csav3_3g011780

Component (1):
csav3_3g003430

MapMan bin: Photosynthesis > photophosphorylation > cyclic electron flow > PGR5-PGRL1 complex
Identifier: 1.1.6.1
Parent bin: Photosynthesis > photophosphorylation > cyclic electron flow
Child terms with annotated genes: Photosynthesis > photophosphorylation > cyclic electron flow > PGR5-PGRL1 complex > component PGR5 (2); Photosynthesis > photophosphorylation > cyclic electron flow > PGR5-PGRL1 complex > component PGRL1 (1)
